Organism: Pseudoroseicyclus aestuarii. Proteins placed by automatic annotation (unreviewed entries).

Sub-pathway: (R)-pantoate from 3-methyl-2-oxobutanoate
Step 2 of 2: 2-dehydropantoate 2-reductase (EC 1.1.1.169). Genes: DFP88_103369 (A0A318SUR4), DFP88_104318 (A0A318T5J1)
  (R)-pantoate + NADP(+) = 2-dehydropantoate + NADPH + H(+) [RHEA:16233]

Pathway: (R)-pantothenate biosynthesis (cofactor biosynthesis) in Pseudoroseicyclus aestuarii.
